EMBL GEMs Algoriella xinjiangensis XJ109: Glycolysis / Gluconeogenesis
Organism: Algoriella xinjiangensis XJ109
19 reactions and 19 genes.
The model file names no subsystems; reactions are grouped by the subsystem or pathway that their identifiers have in BiGG, VMH, KEGG or MetaCyc, so a group may be only a fragment of its pathway.

- Ethanol + NADP+ <=> Acetaldehyde + H+ + NADPH in the cytosol. Alcohol dehydrogenase (ethanol, NADP) (EC 1.1.1.1, 1.1.1.184, 1.1.1.2), encoded by WP_092909001.1.
- D-Glycerate 2-phosphate <=> H2O + Phosphoenolpyruvate in the cytosol. Enolase (EC 4.2.1.11), encoded by WP_092908991.1.
- ADP + H+ + Phosphoenolpyruvate => ATP + Pyruvate in the cytosol. Pyruvate kinase (EC 2.7.1.40), encoded by WP_092908821.1 or WP_092908824.1.
- Beta D glucose 6 phosphate <=> D-Fructose 6-phosphate in the cytosol. Glucose 6 phosphate isomerase (EC 5.3.1.9), no gene assigned.
- ATP + D-Fructose 6-phosphate => ADP + D-Fructose 1,6-bisphosphate + H+ in the cytosol. Phosphofructokinase (EC 2.7.1.11), encoded by WP_092909224.1.
- D-Fructose 1,6-bisphosphate <=> Dihydroxyacetone phosphate + Glyceraldehyde 3-phosphate in the cytosol. Fructose-bisphosphate aldolase (EC 4.1.2.13), encoded by WP_092906005.1.
- Dihydroxyacetone phosphate <=> Glyceraldehyde 3-phosphate in the cytosol. Triose-phosphate isomerase (EC 5.3.1.1), encoded by WP_092905921.1 or WP_092908767.1.
- Glyceraldehyde 3-phosphate + NAD+ + Phosphate <=> 3-Phospho-D-glyceroyl phosphate + H+ + NADH in the cytosol. Glyceraldehyde-3-phosphate dehydrogenase (EC 1.2.1.59), encoded by WP_092908948.1 or WP_092909226.1.
- 3-Phospho-D-glycerate + ATP <=> 3-Phospho-D-glyceroyl phosphate + ADP in the cytosol. Phosphoglycerate kinase (EC 2.7.2.3), encoded by WP_092908767.1.
- D-Fructose 1,6-bisphosphate + H2O => D-Fructose 6-phosphate + Phosphate in the cytosol. Fructose-bisphosphatase (EC 3.1.3.11), encoded by WP_092909106.1.
- D-Glucose 6-phosphate <=> D-Fructose 6-phosphate in the cytosol. Glucose-6-phosphate isomerase (EC 5.3.1.9), encoded by WP_092909013.1.
- NAD+ + Dihydrolipolprotein => H+ + NADH + Lipoylprotein in the cytosol. Glycine-cleavage complex (EC 1.8.1.4), encoded by WP_092905677.1.
- GTP + Oxaloacetate => CO2 + GDP + Phosphoenolpyruvate in the cytosol. PEPCK re (EC 4.1.1.32), encoded by WP_092908820.1.
- D-Glycerate 2-phosphate <=> 3-Phospho-D-glycerate in the cytosol. Phosphoglycerate mutase (EC 5.4.2.12), encoded by WP_092907189.1 or WP_092908962.1.
- D-Glucose 6-phosphate + H2O => D-Glucose + Phosphate in the cytosol. Glucose-6-phosphate phosphatase (EC 3.1.3.9), encoded by WP_092905688.1.
- ATP + D-Glucose => ADP + D-Glucose 6-phosphate + H+ in the cytosol. Hexokinase (D-glucose:ATP) (EC 2.7.1.2), no gene assigned.
- Glycogen + Phosphate => D-Glucose 1-phosphate in the cytosol. Glycogen phosphorylase, no gene assigned.
- ATP + D-Glucose 1-phosphate + H+ => ADPglucose + Diphosphate in the cytosol. Glucose-1-phosphate adenylyltransferase (EC 2.7.7.27), no gene assigned.
- ADPglucose => ADP + Glycogen + H+ in the cytosol. Glycogen synthase (ADPGlc) (EC 2.4.1.21), encoded by WP_092908400.1 or WP_092908814.1.

Genes: WP_092909001.1, WP_092908991.1, WP_092906005.1, WP_092909106.1, WP_092905688.1, WP_092908948.1, WP_092909226.1, WP_092905677.1, WP_092908400.1, WP_092908814.1, WP_092908820.1, WP_092909224.1, WP_092909013.1, WP_092908767.1, WP_092907189.1, WP_092908962.1, WP_092908821.1, WP_092908824.1, WP_092905921.1